A KEGG organism pathway
Organism: Microbulbifer aggregans (Prokaryotes > Bacteria > other Gammaproteobacteria > Microbulbifer)
Projected from a reference pathway through KEGG orthologs, so not all of it need apply to this organism.

Reactions
  Propenoyl-CoA <=> 3-Hydroxypropionyl-CoA. 3-Hydroxypropionyl-CoA <=> Propenoyl-CoA + H2O (R03045, EC 4.2.1.17). Catalysed by 3-hydroxyacyl-CoA dehydrogenase / enoyl-CoA hydratase / 3-hydroxybutyryl-CoA epimerase: fadJ (AUP74_00506); 3-hydroxyacyl-CoA dehydrogenase / enoyl-CoA hydratase / 3-hydroxybutyryl-CoA epimerase / enoyl-CoA isomerase: fadB_1 (AUP74_02257).
  3-Oxopropanoate => Acetyl-CoA. 3-Oxopropanoate + CoA + NAD+ <=> Acetyl-CoA + CO2 + NADH + H+ (R00705, EC 1.2.1.18, 1.2.1.27). Catalysed by malonate-semialdehyde dehydrogenase (acetylating) / methylmalonate-semialdehyde dehydrogenase: mmsA_1 (AUP74_00533), mmsA_2 (AUP74_02109).
  3-Oxopropanoate => Acetyl-CoA. 3-Oxopropanoate + CoA + NADP+ <=> Acetyl-CoA + CO2 + NADPH + H+ (R00706, EC 1.2.1.18). Catalysed by malonate-semialdehyde dehydrogenase (acetylating) / methylmalonate-semialdehyde dehydrogenase: mmsA_1, mmsA_2.
  3-Oxopropanoate <=> beta-Alanine. L-Alanine + 3-Oxopropanoate <=> Pyruvate + beta-Alanine (R00907, EC 2.6.1.18). Catalysed by beta-alanine--pyruvate transaminase: AUP74_00532, AUP74_00557.
  beta-Alanine => Pantothenate. ATP + (R)-Pantoate + beta-Alanine <=> AMP + Diphosphate + Pantothenate (R02473, EC 6.3.2.1). Catalysed by pantoate--beta-alanine ligase: panC (AUP74_01213).
  3-Ureidopropionate <=> beta-Alanine. 3-Ureidopropionate + H2O <=> beta-Alanine + CO2 + Ammonia (R00905, EC 3.5.1.6). Catalysed by beta-ureidopropionase / N-carbamoyl-L-amino-acid hydrolase: amaB (AUP74_00935).
  3-Aminopropanal => beta-Alanine. 3-Aminopropanal + NAD+ + H2O <=> beta-Alanine + NADH + H+ (R00904, EC 1.2.1.3). Catalysed by aldehyde dehydrogenase (NAD+): alkH (AUP74_01927), AUP74_00937, ald_2 (AUP74_03191).
  4-Aminobutyraldehyde => 4-Aminobutanoate. 4-Aminobutyraldehyde + NAD+ + H2O <=> 4-Aminobutanoate + NADH + H+ (R02549, EC 1.2.1.3). Catalysed by aldehyde dehydrogenase (NAD+): alkH, AUP74_00937, ald_2.

Name of this pathway: beta-Alanine metabolism - Microbulbifer aggregans
KEGG pathway micc00410
Class: Metabolism > Metabolism of other amino acids
